A KEGG organism pathway
Organism: Celeribacter marinus (Prokaryotes > Bacteria > Alphaproteobacteria > Celeribacter)
Derived from the reference map by orthology, which does not show that the pathway is active here.

Reaction sequence 1
(1) Phosphoenolpyruvate + D-Erythrose 4-phosphate => 2-Dehydro-3-deoxy-D-arabino-heptonate 7-phosphate. Phosphoenolpyruvate + D-Erythrose 4-phosphate + H2O <=> 2-Dehydro-3-deoxy-D-arabino-heptonate 7-phosphate + Orthophosphate (R01826, EC 2.5.1.54). Catalysed by 3-deoxy-7-phosphoheptulonate synthase: IMCC12053_472.
(2) 2-Dehydro-3-deoxy-D-arabino-heptonate 7-phosphate => 3-Dehydroquinate. 2-Dehydro-3-deoxy-D-arabino-heptonate 7-phosphate <=> 3-Dehydroquinate + Orthophosphate (R03083, EC 4.2.3.4). Catalysed by 3-dehydroquinate synthase: IMCC12053_522.
(3) 3-Dehydroquinate <=> 3-Dehydroshikimate. 3-Dehydroquinate <=> 3-Dehydroshikimate + H2O (R03084, EC 4.2.1.10). Catalysed by 3-dehydroquinate dehydratase II: IMCC12053_268.
(4) 3-Dehydroshikimate <=> Shikimate. Shikimate + NADP+ <=> 3-Dehydroshikimate + NADPH + H+ (R02413, EC 1.1.1.25). Catalysed by shikimate dehydrogenase: IMCC12053_1770.
(5) Shikimate => Shikimate 3-phosphate. ATP + Shikimate <=> ADP + Shikimate 3-phosphate (R02412, EC 2.7.1.71). Catalysed by shikimate kinase: IMCC12053_523.
(6) Shikimate 3-phosphate <=> 5-O-(1-Carboxyvinyl)-3-phosphoshikimate. Phosphoenolpyruvate + Shikimate 3-phosphate <=> Orthophosphate + 5-O-(1-Carboxyvinyl)-3-phosphoshikimate (R03460, EC 2.5.1.19). Catalysed by 3-phosphoshikimate 1-carboxyvinyltransferase: IMCC12053_1409.
(7) 5-O-(1-Carboxyvinyl)-3-phosphoshikimate => Chorismate. 5-O-(1-Carboxyvinyl)-3-phosphoshikimate <=> Chorismate + Orthophosphate (R01714, EC 4.2.3.5). Catalysed by chorismate synthase: IMCC12053_1859.

Reaction sequence 2
(1) Chorismate => Anthranilate. Chorismate + Ammonia <=> Anthranilate + Pyruvate + H2O (R00985, EC 4.1.3.27). Catalysed by anthranilate synthase component I: IMCC12053_2149; anthranilate synthase component II: IMCC12053_719. Alternatively: Chorismate + L-Glutamine <=> Anthranilate + Pyruvate + L-Glutamate (R00986, EC 4.1.3.27). Catalysed by anthranilate synthase component I: IMCC12053_2149; anthranilate synthase component II: IMCC12053_719.
(2) Anthranilate <=> N-(5-Phospho-D-ribosyl)anthranilate. N-(5-Phospho-D-ribosyl)anthranilate + Diphosphate <=> Anthranilate + 5-Phospho-alpha-D-ribose 1-diphosphate (R01073, EC 2.4.2.18). Catalysed by anthranilate phosphoribosyltransferase: IMCC12053_720.
(3) N-(5-Phospho-D-ribosyl)anthranilate <=> 1-(2-Carboxyphenylamino)-1-deoxy-D-ribulose 5-phosphate (R03509, EC 5.3.1.24). Catalysed by phosphoribosylanthranilate isomerase: IMCC12053_1402.
(4) 1-(2-Carboxyphenylamino)-1-deoxy-D-ribulose 5-phosphate <=> Indoleglycerol phosphate. 1-(2-Carboxyphenylamino)-1-deoxy-D-ribulose 5-phosphate <=> Indoleglycerol phosphate + CO2 + H2O (R03508, EC 4.1.1.48). Catalysed by indole-3-glycerol phosphate synthase: IMCC12053_728.
(5) Indoleglycerol phosphate <=> L-Tryptophan. L-Serine + Indoleglycerol phosphate <=> L-Tryptophan + D-Glyceraldehyde 3-phosphate + H2O (R02722, EC 4.2.1.20). Catalysed by tryptophan synthase alpha chain: IMCC12053_1389; tryptophan synthase beta chain: IMCC12053_1401.

Reaction sequence 3
(1) Chorismate <=> Prephenate (R01715, EC 5.4.99.5). Catalysed by chorismate mutase: IMCC12053_1199.
(2) Prephenate => Phenylpyruvate. Prephenate <=> Phenylpyruvate + H2O + CO2 (R01373, EC 4.2.1.51, 4.2.1.91). Catalysed by cyclohexadienyl dehydratase: IMCC12053_3035; prephenate dehydratase: IMCC12053_1266.
(3) Phenylpyruvate <=> L-Phenylalanine. L-Phenylalanine + 2-Oxoglutarate <=> Phenylpyruvate + L-Glutamate (R00694, EC 2.6.1.1, 2.6.1.9). Catalysed by aspartate aminotransferase: IMCC12053_2541; aspartate aminotransferase: IMCC12053_1577; histidinol-phosphate aminotransferase: IMCC12053_1147, IMCC12053_2560.

Further reactions
Prephenate <=> 3-(4-Hydroxyphenyl)pyruvate. Prephenate + NAD+ <=> 3-(4-Hydroxyphenyl)pyruvate + CO2 + NADH + H+ (R01728, EC 1.3.1.12). Catalysed by cyclohexadieny/prephenate dehydrogenase: IMCC12053_1146.
3-(4-Hydroxyphenyl)pyruvate <=> L-Tyrosine. L-Tyrosine + 2-Oxoglutarate <=> 3-(4-Hydroxyphenyl)pyruvate + L-Glutamate (R00734, EC 2.6.1.1, 2.6.1.9). Catalysed by aspartate aminotransferase: IMCC12053_2541; aspartate aminotransferase: IMCC12053_1577; histidinol-phosphate aminotransferase: IMCC12053_1147, IMCC12053_2560.
L-Arogenate => L-Tyrosine. L-Arogenate + NAD+ <=> L-Tyrosine + CO2 + NADH + H+ (R00732, EC 1.3.1.43). Catalysed by cyclohexadieny/prephenate dehydrogenase: IMCC12053_1146.
L-Arogenate => L-Phenylalanine. L-Arogenate <=> L-Phenylalanine + H2O + CO2 (R00691, EC 4.2.1.51, 4.2.1.91). Catalysed by cyclohexadienyl dehydratase: IMCC12053_3035; prephenate dehydratase: IMCC12053_1266.
3-Dehydroshikimate => 3,4-Dihydroxybenzoate. 3-Dehydroshikimate <=> 3,4-Dihydroxybenzoate + H2O (R01627, EC 4.2.1.118). Catalysed by 3-dehydroshikimate dehydratase: IMCC12053_262.
Shikimate <=> 3-Dehydroshikimate. Shikimate + NAD+ <=> 3-Dehydroshikimate + NADH + H+ (R06847, EC 1.1.1.24). Catalysed by quinate/shikimate dehydrogenase (NAD+): IMCC12053_267.
Indoleglycerol phosphate <=> Indole. Indoleglycerol phosphate <=> Indole + D-Glyceraldehyde 3-phosphate (R02340, EC 4.2.1.20). Catalysed by tryptophan synthase alpha chain: IMCC12053_1389; tryptophan synthase beta chain: IMCC12053_1401.
Indole => L-Tryptophan. L-Serine + Indole <=> L-Tryptophan + H2O (R00674, EC 4.2.1.20). Catalysed by tryptophan synthase alpha chain: IMCC12053_1389; tryptophan synthase beta chain: IMCC12053_1401.
Quinate <=> 3-Dehydroquinate. Quinate + NAD+ <=> 3-Dehydroquinate + NADH + H+ (R01872, EC 1.1.1.24). Catalysed by quinate/shikimate dehydrogenase (NAD+): IMCC12053_267.

The pathway described above: Phenylalanine, tyrosine and tryptophan biosynthesis - Celeribacter marinus
KEGG pathway cmar00400
Class: Metabolism > Amino acid metabolism

Modules complete in this genome
Shikimate pathway, phosphoenolpyruvate + erythrose-4P => chorismate (M00022)
Tryptophan biosynthesis, chorismate => tryptophan (M00023)
